Peptidoglycan biosynthesis in Symbiodinium pilosum

Class: Cell wall biogenesis. Proteins placed by automatic annotation (unreviewed entries).

Member: UDP-N-acetylmuramate--L-alanine ligase (EC 6.3.2.8). Genes: ftsA (SPIL2461_LOCUS11351, A0A812S2V3)
  UDP-N-acetyl-alpha-D-muramate + L-alanine + ATP = UDP-N-acetyl-alpha-D-muramoyl-L-alanine + ADP + phosphate + H(+) [RHEA:23372]
